MapMan bin: Vesicle trafficking > exocytic trafficking > exocytosis regulation > regulatory protein (SCAMP)
Species: Selaginella moellendorffii
Database: MapMan bin assignment (PLAZA 5.0)
Identifier: 22.5.2.2
Parent bin: Vesicle trafficking > exocytic trafficking > exocytosis regulation

Genes assigned to this bin (2):
- SMO361G0339
- SMO117G0058
